FMN biosynthesis in Candidatus Profftia tarda

Class: Cofactor biosynthesis. Proteins placed by automatic annotation (unreviewed entries).

Sub-pathway: FMN from riboflavin (ATP route)
Step 1 of 1: riboflavin kinase (EC 2.7.1.26); FAD synthase (EC 2.7.7.2). Genes: ribF (PROFFT_A_06430, A0A8E4F1U3)
  riboflavin + ATP = FMN + ADP + H(+) [RHEA:14357]
  FMN + ATP + H(+) = FAD + diphosphate [RHEA:17237]
